# Base excision repair - Formica exsecta (narrow-headed ant)
KEGG pathway fex03410
Organism: Formica exsecta (narrow-headed ant) (Eukaryotes > Animals > Insects > Hymenoptera)
The steps and any description are KEGG's general ones. This genome's genes are matched to them by orthology.
Class: Genetic Information Processing > Replication and repair

Base excision repair (BER) is the predominant DNA damage repair pathway for the processing of small base lesions, derived from oxidation and alkylation damages. BER is normally defined as DNA repair initiated by lesion-specific DNA glycosylases and completed by either of the two sub-pathways: short-patch BER where only one nucleotide is replaced and long-patch BER where 2-13 nucleotides are replaced. Each sub-pathway of BER relies on the formation of protein complexes that assemble at the site of the DNA lesion and facilitate repair in a coordinated fashion. This process of complex formation appears to provide an increase in specificity and efficiency to the BER pathway, thereby facilitating the maintenance of genome integrity by preventing the accumulation of highly toxic repair intermediates.

Genes:
* Ogg1 (115233418): N-glycosylase/DNA lyase [K03660; EC 3.2.2.-, 4.2.99.18]
* Nthl1 (115239675): endonuclease III-like protein 1 [K10773; EC 3.2.2.-, 4.2.99.18]
* Smug (115243432): single-strand selective monofunctional uracil DNA glycosylase [K10800; EC 3.2.2.-]
* 115244175: DNA-3-methyladenine glycosylase-like isoform X1 [K03652; EC 3.2.2.21]
* Tdg (115236526): LOW QUALITY PROTEIN: atrophin-1-like [K20813; EC 3.2.2.29]
* 115245063: G/T mismatch-specific thymine DNA glycosylase-like isoform X1 [K20813; EC 3.2.2.29]
* Rrp1 (115233968): uncharacterized protein LOC115233968 [K10771; EC 3.1.11.2]
* PNKP (115243478): uncharacterized protein F21D5.5 isoform X1 [K08073; EC 3.1.3.32, 2.7.1.78]
* gkt (115238002): probable tyrosyl-DNA phosphodiesterase [K10862; EC 3.1.4.-]
* 115237088: DNA polymerase beta-like [K02330; EC 2.7.7.7, 4.2.99.-]
* 115246222: high mobility group protein DSP1-like isoform X1 [K10802]
* Parp1 (115239721): poly [ADP-ribose] polymerase [K24070; EC 2.4.2.30]
* 115239788: uncharacterized protein LOC115239788 isoform X1 [K07759; EC 3.2.1.143]
* 115234631: ADP-ribose glycohydrolase ARH3-like [K11687; EC 3.2.1.143]
* Aptx (115234801): aprataxin isoform X1 [K10863; EC 3.6.1.70, 3.6.1.71, 3.6.1.72]
* XRCC1 (115237191): DNA repair protein XRCC1 isoform X1 [K10803]
* tam (115242459): DNA polymerase subunit gamma-1, mitochondrial [K02332; EC 2.7.7.7]
* DNApol-gamma35 (115240035): DNA polymerase subunit gamma-2, mitochondrial [K02333]
* DNAlig3 (115242055): DNA ligase 3 [K10776; EC 6.5.1.1]
* DNApol-delta (115246110): DNA polymerase delta catalytic subunit [K02327; EC 2.7.7.7]
* 115235699: DNA polymerase delta small subunit-like [K02328]
* 115235912: DNA polymerase delta subunit 2-like isoform X1 [K02328]
* 115238039: DNA polymerase delta subunit 3-like [K03504]
* 115245150: DNA polymerase delta subunit 3-like [K03504]
* DNApol-epsilon255 (115239681): DNA polymerase epsilon catalytic subunit A isoform X1 [K02324; EC 2.7.7.7]
* DNApol-epsilon58 (115233468): DNA polymerase epsilon subunit 2 [K02325; EC 2.7.7.7]
* Chrac-14 (115234790): DNA polymerase epsilon subunit 3 [K02326; EC 2.7.7.7]
* PolE4 (115234123): DNA polymerase epsilon subunit 4 [K03506; EC 2.7.7.7]
* PCNA (115239660): proliferating cell nuclear antigen [K04802]
* Gnf1 (115241623): replication factor C subunit 1 isoform X1 [K10754]
* RfC4 (115234338): replication factor C subunit 2 [K10755]
* 115243564: replication factor C subunit 4 [K10755]
* RfC38 (115238425): replication factor C subunit 3 [K10756]
* RfC3 (115240482): replication factor C subunit 5 [K10756]
* Fen1 (115237558): flap endonuclease 1 [K04799; EC 3.1.-.-]
* DNAlig1 (115242891): DNA ligase 1 [K10747; EC 6.5.1.1, 6.5.1.6, 6.5.1.7]
